Pseudomonas_syringae_pv._aesculi_str._2250_SEED_model (yw595/SEED): Lipopolysaccharide biosynthesis
Organism: Pseudomonas amygdali pv. aesculi str. 2250
16 reactions and 16 genes.
The model file names no subsystems; reactions are grouped by the subsystem or pathway that their identifiers have in BiGG, VMH, KEGG or MetaCyc, so a group may be only a fragment of its pathway.

reaction | equation | compartment | EC | gene rule | PMID
(R)-3-Hydroxytetradecanoly-[acyl-carrier-protein]:UDP-N-acetyl- | UDP-N-acetylglucosamine + HMA -> UDP-3-O-(beta-hydroxymyristoyl)-N-acetylglucosamine + ACP | cytosol | 2.3.1.129 | peg.5180 | -
UDP-3-O-acetylglucosamine deacetylase | H2O + UDP-3-O-(beta-hydroxymyristoyl)-N-acetylglucosamine <-> Acetate + UDP-3-O-(beta-hydroxymyristoyl)-D-glucosamine | cytosol | 3.5.1.- | peg.936 | -
UDP-3-O-(3-hydroxymyristoyl)glucosamine acyltransferase | UDP-3-O-(beta-hydroxymyristoyl)-D-glucosamine + HMA -> H+ + UDP-2,3-bis(3-hydroxytetradecanoyl)glucosamine + ACP | cytosol | 2.3.1.- | peg.5178 | -
UDP-2,3-bis(3-hydroxytetradecanoyl)-beta-D-glucosamine:2,3-bis-(3- | UDP-2,3-bis(3-hydroxytetradecanoyl)glucosamine + Lipid X <-> UDP + Lipid A disaccharide | cytosol | 2.4.1.182 | (peg.5181) or (peg.2425) | -
ATP:2,3,2',3'-tetrakis(3-hydroxytetradecanoyl)-D-glucosaminyl-beta- | ATP + Lipid A disaccharide <-> ADP + Lipid IV(A) | cytosol | 2.7.1.130 | peg.3198 | -
3-deoxy-D-manno-octulosonic acid transferase | CMP-KDO + Lipid IV(A) <-> CMP + KDO-lipid IV(A) | cytosol | 2.-.-.- | peg.725 | -
3-deoxy-D-manno-octulosonic acid transferase | CMP-KDO + KDO-lipid IV(A) <-> CMP + kdo2-lipid iva | cytosol | 2.-.-.- | peg.725 | -
Endotoxin Synthesis (lauroyl transferase) | kdo2-lipid iva + Dodecanoyl-ACP -> Lauroyl-KDO2-lipid IV(A) + ACP | cytosol | 2.3.1.- | peg.2483 and peg.317 | -
UDP-2,3-bis(3-hydroxytetradecanoyl)glucosamine diphosphatase | H2O + UDP-2,3-bis(3-hydroxytetradecanoyl)glucosamine -> UMP + Lipid X | cytosol | 3.6.1.- | peg.5070 | -
2-Dehydro-3-deoxy-D-octonate-8-phosphate | H2O + Phosphoenolpyruvate + D-Arabinose5-phosphate -> Phosphate + H+ + 3-Deoxy-D-manno-octulosonate8-phosphate | cytosol | 4.1.2.16 | peg.5187 | -
3-Deoxy-D-manno-octulosonate-8-phosphate 8-phosphohydrolase | H2O + 3-Deoxy-D-manno-octulosonate8-phosphate -> Phosphate + H+ + KDO | cytosol | 3.1.3.45 | peg.888 | -
CTP:3-deoxy-D-manno-octulosonate cytidylyltransferase | CTP + KDO -> PPi + CMP-KDO | cytosol | 2.7.7.38 | peg.3200 | -
sedoheptulose 7-phosphate isomerase | Sedoheptulose7-phosphate <-> D-Glycero-D-manno-heptose7-phosphate | cytosol | 5.-.-.- | peg.917 | -
D-glycero-D-manno-heptose 7-phosphate kinase | ATP + D-Glycero-D-manno-heptose7-phosphate <-> ADP + D-Glycero-D-manno-heptose1-7-bisphosphate | cytosol | 2.7.-.- | peg.720 | -
D-glycero-D-manno-heptose 1,7-bisphosphate phosphatase | H2O + D-Glycero-D-manno-heptose1-7-bisphosphate -> Phosphate + H+ + D-Glycero-D-manno-heptose1-phosphate | cytosol | 3.1.-.- | peg.2488 | -
D-glycero-D-manno-hepose 1-phosphate adenyltransferase | ATP + D-Glycero-D-manno-heptose1-phosphate <-> PPi + ADP-D-glycero-D-manno-heptose | cytosol | 2.7.-.- | peg.720 | -